A KEGG organism pathway
Organism: Tenacibaculum ovolyticum (Prokaryotes > Bacteria > Bacteroidota > Tenacibaculum)
Genes are placed on KEGG's reference pathway by orthology. The organism may not use every step.

[Genes]
  PG911_12905: exonuclease domain-containing protein [K02342; EC 2.7.7.7]
  PG911_13455: 3'-5' exonuclease [K02342; EC 2.7.7.7]
  dnaE (PG911_16825): DNA polymerase III subunit alpha [K02337; EC 2.7.7.7]
  dnaX (PG911_08310): DNA polymerase III subunit gamma/tau [K02343; EC 2.7.7.7]
  PG911_00800: DNA polymerase III subunit delta' [K02341; EC 2.7.7.7]
  holA (PG911_05240): DNA polymerase III subunit delta [K02340; EC 2.7.7.7]
  dnaN (PG911_13315): DNA polymerase III subunit beta [K02338; EC 2.7.7.7]
  dnaB (PG911_13095): replicative DNA helicase [K02314; EC 5.6.2.3]
  dnaG (PG911_15755): DNA primase [K02316; EC 2.7.7.101]
  ssb (PG911_17650): single-stranded DNA-binding protein [K03111]
  ssb (PG911_00695): single-stranded DNA-binding protein [K03111]
  PG911_17700: ribonuclease H family protein [K03469; EC 3.1.26.4]
  PG911_16795: ribonuclease HII [K03470; EC 3.1.26.4]
  polA (PG911_18150): DNA polymerase I [K02335; EC 2.7.7.7]
  ligA (PG911_10870): NAD-dependent DNA ligase LigA [K01972; EC 6.5.1.2]

Name of this pathway: DNA replication - Tenacibaculum ovolyticum
KEGG pathway tov03030
Class: Genetic Information Processing > Replication and repair
